Solute transport > carrier-mediated transport > MPC pyruvate carrier complex > component MPC2
Phyllostachys edulis, MapMan bin assignment (PLAZA 5.0)

Identifier: 24.2.22.2
Parent bin: Solute transport > carrier-mediated transport > MPC pyruvate carrier complex

Genes assigned to this bin (3):
- PH02Gene38036
- PH02Gene18088
- PH02Gene07036
